Pathway: Sulfur metabolism - Aeribacillus pallidus
KEGG pathway apak00920
Organism: Aeribacillus pallidus (Prokaryotes > Bacteria > Bacilli > Aeribacillus)
Projected from a reference pathway through KEGG orthologs, so not all of it need apply to this organism.
Only part of this genome's gene assignments is listed here.
Class: Metabolism > Energy metabolism

Sulfur is an essential element for life and the metabolism of organic sulfur compounds plays an important role in the global sulfur cycle. Sulfur occurs in various oxidation states ranging from +6 in sulfate to -2 in sulfide (H2S). Sulfate reduction can occur in both an energy consuming assimilatory pathway and an energy producing dissimilatory pathway. The assimilatory pathway, which is found in a wide range of organisms, produces reduced sulfur compounds for the biosynthesis of S-containing amino acids and does not lead to direct excretion of sulfide. In the dissimilatory pathway, which is restricted to obligatory anaerobic bacterial and archaeal lineages, sulfate (or sulfur) is the terminal electron acceptor of the respiratory chain producing large quantities of inorganic sulfide. Both pathways start from the activation of sulfate by reaction with ATP to form adenylyl sulfate (APS). In the assimilatory pathway APS is converted to 3'-phosphoadenylyl sulfate (PAPS) and then reduced to sulfite, and sulfite is further reduced to sulfide by the assimilatory sulfite reductase. In the dissimilatory pathway APS is directly reduced to sulfite, and sulfite is further reduced to sulfide by the dissimilatory sulfite reductase. The capacity for oxidation of sulfur is quite widespread among bacteria and archaea, comprising phototrophs and chemolithoautotrophs. The SOX (sulfur-oxidation) system is a well-known sulfur oxidation pathway and is found in both photosynthetic and non-photosynthetic sulfur-oxidizing bacteria. Green sulfur bacteria and purple sulfur bacteria carry out anoxygenic photosynthesis with reduced sulfur compounds such as sulfide and elemental sulfur, as well as thiosulfate (in some species with the SOX system), as the electron donor for photoautotrophic growth. In some chemolithoautotrophic sulfur oxidizers (such as Thiobacillus denitrificans), it has been suggested that dissimilatory sulfur reduction enzymes operate in the reverse direction, forming a sulfur oxidation pathway from sulfite to APS and then to sulfate.

Assimilatory sulfate reduction, sulfate => H2S (module M00176, complete in this genome)
1. Sulfate <=> Adenylyl sulfate. ATP + Sulfate <=> Diphosphate + Adenylyl sulfate (R00529, EC 2.7.7.4). Catalysed by sulfate adenylyltransferase: AP3564_16510.
2. Adenylyl sulfate => 3'-Phosphoadenylyl sulfate. ATP + Adenylyl sulfate <=> ADP + 3'-Phosphoadenylyl sulfate (R00509, EC 2.7.1.25). Catalysed by adenylylsulfate kinase: AP3564_16505.
3. 3'-Phosphoadenylyl sulfate => Sulfite. Thioredoxin + 3'-Phosphoadenylyl sulfate <=> Thioredoxin disulfide + Sulfite + Adenosine 3',5'-bisphosphate (R02021, EC 1.8.4.8). Catalysed by phosphoadenosine phosphosulfate reductase: AP3564_16515.
4. Sulfite <=> Hydrogen sulfide. Hydrogen sulfide + 6 Oxidized ferredoxin + 3 H2O <=> Sulfite + 6 Reduced ferredoxin + 6 H+ (R00859, EC 1.8.7.1). Catalysed by sulfite reductase (ferredoxin): AP3564_02105.

Cysteine biosynthesis, serine => cysteine (module M00021, complete in this genome)
1. L-Serine => O-Acetyl-L-serine. L-Serine + Acetyl-CoA <=> O-Acetyl-L-serine + CoA (R00586, EC 2.3.1.30). Catalysed by serine O-acetyltransferase: AP3564_05620.
2. O-Acetyl-L-serine + Hydrogen sulfide => L-Cysteine. O-Acetyl-L-serine + Hydrogen sulfide <=> L-Cysteine + Acetate (R00897, EC 2.5.1.47). Catalysed by cysteine synthase: AP3564_05300, AP3564_09700.

Further reactions
Thiosulfate => Tetrathionate. 2 Thiosulfate + Decylubiquinone <=> Tetrathionate + Decylubiquinol (R07177, EC 1.8.5.2). Catalysed by thiosulfate dehydrogenase (quinone) large subunit: AP3564_02290.
3'-Phosphoadenylyl sulfate => Adenylyl sulfate. 3'-Phosphoadenylyl sulfate + H2O <=> Adenylyl sulfate + Orthophosphate (R00508, EC 3.1.3.7). Catalysed by bifunctional oligoribonuclease and PAP phosphatase NrnA: AP3564_19420.
O-Succinyl-L-homoserine + Hydrogen sulfide => Succinate + L-Homocysteine. O-Succinyl-L-homoserine + Hydrogen sulfide <=> L-Homocysteine + Succinate (R01288, EC 2.5.1.48). Catalysed by cystathionine gamma-synthase: AP3564_10340.
L-Homoserine => O-Succinyl-L-homoserine. Succinyl-CoA + L-Homoserine <=> CoA + O-Succinyl-L-homoserine (R01777, EC 2.3.1.46). Catalysed by homoserine O-succinyltransferase/O-acetyltransferase: AP3564_12795.
Alkanesulfonate => Sulfite. Alkanesulfonate + Reduced FMN + Oxygen <=> Aldehyde + FMN + Sulfite + H2O (R07210, EC 1.14.14.5). Catalysed by FMN reductase: AP3564_02730; alkanesulfonate monooxygenase: AP3564_06110.
Methanesulfonic acid => Sulfite. Methanesulfonic acid + Reduced FMN + Oxygen <=> FMN + Sulfite + H2O + Formaldehyde (R10206, EC 1.14.14.34, 1.14.14.5). Catalysed by FMN reductase: AP3564_02730; alkanesulfonate monooxygenase: AP3564_06110.

Other genes on the map
AP3564_09895: sulfate ABC transporter ATP-binding protein [K02045; EC 7.3.2.3]
AP3564_09885: sulfate ABC transporter permease subunit CysT [K02046]
AP3564_10320: nitrate/sulfonate/bicarbonate ABC transporter ATP-binding protein [K15555; EC 7.6.2.14]

Modules complete in this genome
Cysteine biosynthesis, serine => cysteine (M00021)
Assimilatory sulfate reduction, sulfate => H2S (M00176)
